Glycerol degradation via glycerol kinase pathway in Aureobasidium melanogenum CBS 110374

Class: Polyol metabolism. Proteins placed by automatic annotation (unreviewed entries).

Other members. Genes: M437DRAFT_88969 (A0A074VKB4), M437DRAFT_64425 (A0A074WQU5), M437DRAFT_39601 (A0A074WWN5)
